Pathway: Carotenoid biosynthesis - Paenibacillus urinalis
KEGG pathway pui00906
Organism: Paenibacillus urinalis (Prokaryotes > Bacteria > Bacilli > Paenibacillus)
Derived from the reference map by orthology, which does not show that the pathway is active here.
Class: Metabolism > Metabolism of terpenoids and polyketides

## Lycopene biosynthesis, geranylgeranyl-PP => lycopene (module M00097, complete in this genome)
1. Geranylgeranyl diphosphate => Prephytoene diphosphate. 2 Geranylgeranyl diphosphate <=> Diphosphate + Prephytoene diphosphate (R02065, EC 2.5.1.32). Catalysed by 15-cis-phytoene synthase: PUW25_22990.
2. Prephytoene diphosphate => 15-cis-Phytoene. Prephytoene diphosphate <=> Diphosphate + 15-cis-Phytoene (R04218, EC 2.5.1.32). Catalysed by 15-cis-phytoene synthase: PUW25_22990.
3. 15-cis-Phytoene => 15,9'-dicis-Phytofluene. Reaction R09653. No gene is listed for this step.
4. 15,9'-dicis-Phytofluene => 9,15,9'-tricis-zeta-Carotene. Reaction R09654. No gene is listed for this step.
5. 9,15,9'-tricis-zeta-Carotene => 9,9'-dicis-zeta-Carotene. Reaction R09655. No gene is listed for this step.
6. 9,9'-dicis-zeta-Carotene => 7,9,9'-tricis-Neurosporene. Reaction R09656. No gene is listed for this step.
7. 7,9,9'-tricis-Neurosporene => 7,9,7',9'-tetracis-Lycopene. Reaction R09658. No gene is listed for this step.
8. 7,9,7',9'-tetracis-Lycopene => Lycopene. Reaction R07512. No gene is listed for this step.
9. From the product of step 2: 15-cis-Phytoene => all-trans-Phytofluene. 15-cis-Phytoene + Acceptor <=> all-trans-Phytofluene + Reduced acceptor (R09692, EC 1.3.99.28, 1.3.99.29, 1.3.99.31). Catalysed by phytoene desaturase: crtI (PUW25_22970), crtI (PUW25_22995), crtI (PUW25_23000).
10. all-trans-Phytofluene => all-trans-zeta-Carotene. all-trans-Phytofluene + Acceptor <=> all-trans-zeta-Carotene + Reduced acceptor (R04787, EC 1.3.99.28, 1.3.99.29, 1.3.99.31). Catalysed by phytoene desaturase: crtI.
11. all-trans-zeta-Carotene => all-trans-Neurosporene. all-trans-zeta-Carotene + Reduced acceptor + Oxygen <=> all-trans-Neurosporene + 2 H2O + Acceptor (R04798, EC 1.3.99.26, 1.3.99.28, 1.3.99.31). Catalysed by phytoene desaturase: crtI.
12. all-trans-Neurosporene => Lycopene. all-trans-Neurosporene + Reduced acceptor + Oxygen <=> Lycopene + Acceptor + 2 H2O (R04800, EC 1.3.99.26, 1.3.99.31). Catalysed by phytoene desaturase: crtI.

## Further reactions
  4,4'-Diaponeurosporen-4-al => 4,4'-Diaponeurosporenic acid. 4,4'-Diaponeurosporen-4-al + Reduced acceptor + Oxygen <=> 4,4'-Diaponeurosporenic acid + Acceptor + H2O (R09728, EC 1.2.99.-). Catalysed by diapolycopene oxygenase: crtI (PUW25_14430).
  4,4'-Diaponeurosporenic acid <=> Glucosyl-4,4'-diaponeurosporenoate (R07655, EC 2.4.1.-). Catalysed by 4,4'-diaponeurosporenoate glycosyltransferase: PUW25_14425.
  Glucosyl-4,4'-diaponeurosporenoate <=> Staphyloxanthin (R07656, EC 2.3.1.-). Catalysed by glycosyl-4,4'-diaponeurosporenoate acyltransferase: PUW25_14420.
  Prephytoene diphosphate => 15-cis-Phytoene. Prephytoene diphosphate <=> all-trans-Phytoene + Diphosphate (R07270, EC 2.5.1.32). Catalysed by 15-cis-phytoene synthase: PUW25_22990.
  4,4'-Diaponeurosporene => 4,4'-Diaponeurosporenic acid. 4,4'-Diaponeurosporene + 3 Reduced acceptor + 3 Oxygen <=> 4,4'-Diaponeurosporenic acid + 3 Acceptor + 4 H2O (R07654). Catalysed by diapolycopene oxygenase: crtI.
  4,4'-Diapolycopene => 4,4'-Diapolycopenedial. 4,4'-Diapolycopene + 4 Reduced acceptor + 4 Oxygen <=> 4,4'-Diapolycopenedial + 4 Acceptor + 6 H2O (R09671, EC 1.14.99.44). Catalysed by diapolycopene oxygenase: crtI.

## Modules complete in this genome
  Lycopene biosynthesis, geranylgeranyl-PP => lycopene (M00097)
